Fatty acid degradation - Arcobacter ellisii
KEGG pathway aell00071
Organism: Arcobacter ellisii (Prokaryotes > Bacteria > Campylobacterota > Arcobacter)
The steps and any description are KEGG's general ones. This genome's genes are matched to them by orthology.
Class: Metabolism > Lipid metabolism

## beta-Oxidation (module M00087, complete in this genome)
Step 1: Palmitoyl-CoA => trans-Hexadec-2-enoyl-CoA. Palmitoyl-CoA + FAD <=> trans-Hexadec-2-enoyl-CoA + FADH2 (R01279, EC 1.3.99.-). Catalysed by acyl-CoA dehydrogenase: fadE (AELL_1823).
Step 2: trans-Hexadec-2-enoyl-CoA <=> (S)-3-Hydroxyhexadecanoyl-CoA. (S)-3-Hydroxyhexadecanoyl-CoA <=> trans-Hexadec-2-enoyl-CoA + H2O (R04738, EC 4.2.1.17). Catalysed by 3-hydroxyacyl-CoA dehydrogenase / enoyl-CoA hydratase / 3-hydroxybutyryl-CoA epimerase: fadJ (AELL_1822).
Step 3: (S)-3-Hydroxyhexadecanoyl-CoA <=> 3-Oxopalmitoyl-CoA. (S)-3-Hydroxyhexadecanoyl-CoA + NAD+ <=> 3-Oxopalmitoyl-CoA + NADH + H+ (R04737, EC 1.1.1.35). Catalysed by 3-hydroxyacyl-CoA dehydrogenase / enoyl-CoA hydratase / 3-hydroxybutyryl-CoA epimerase: fadJ.
Step 4: 3-Oxopalmitoyl-CoA <=> Tetradecanoyl-CoA + Acetyl-CoA. Tetradecanoyl-CoA + Acetyl-CoA <=> CoA + 3-Oxopalmitoyl-CoA (R03991, EC 2.3.1.16). Catalysed by acetyl-CoA acyltransferase: fadI (AELL_1821).
Step 5: Tetradecanoyl-CoA => trans-Tetradec-2-enoyl-CoA. Tetradecanoyl-CoA + FAD <=> trans-Tetradec-2-enoyl-CoA + FADH2 (R03990, EC 1.3.99.-). Catalysed by acyl-CoA dehydrogenase: fadE.
Step 6: trans-Tetradec-2-enoyl-CoA <=> (S)-3-Hydroxytetradecanoyl-CoA. (S)-3-Hydroxytetradecanoyl-CoA <=> trans-Tetradec-2-enoyl-CoA + H2O (R04740, EC 4.2.1.17). Catalysed by 3-hydroxyacyl-CoA dehydrogenase / enoyl-CoA hydratase / 3-hydroxybutyryl-CoA epimerase: fadJ.
Step 7: (S)-3-Hydroxytetradecanoyl-CoA <=> 3-Oxotetradecanoyl-CoA. (S)-3-Hydroxytetradecanoyl-CoA + NAD+ <=> 3-Oxotetradecanoyl-CoA + NADH (R04739, EC 1.1.1.35). Catalysed by 3-hydroxyacyl-CoA dehydrogenase / enoyl-CoA hydratase / 3-hydroxybutyryl-CoA epimerase: fadJ.
Step 8: 3-Oxotetradecanoyl-CoA <=> Lauroyl-CoA + Acetyl-CoA. Lauroyl-CoA + Acetyl-CoA <=> CoA + 3-Oxotetradecanoyl-CoA (R03858, EC 2.3.1.16). Catalysed by acetyl-CoA acyltransferase: fadI.
Step 9: Lauroyl-CoA => 2-trans-Dodecenoyl-CoA. Lauroyl-CoA + FAD <=> 2-trans-Dodecenoyl-CoA + FADH2 (R03857, EC 1.3.99.-). Catalysed by acyl-CoA dehydrogenase: fadE.
Step 10: 2-trans-Dodecenoyl-CoA <=> (S)-3-Hydroxydodecanoyl-CoA. (S)-3-Hydroxydodecanoyl-CoA <=> 2-trans-Dodecenoyl-CoA + H2O (R04170, EC 4.2.1.17). Catalysed by 3-hydroxyacyl-CoA dehydrogenase / enoyl-CoA hydratase / 3-hydroxybutyryl-CoA epimerase: fadJ.
Step 11: (S)-3-Hydroxydodecanoyl-CoA <=> 3-Oxododecanoyl-CoA. (S)-3-Hydroxydodecanoyl-CoA + NAD+ <=> 3-Oxododecanoyl-CoA + NADH + H+ (R04741, EC 1.1.1.35). Catalysed by 3-hydroxyacyl-CoA dehydrogenase / enoyl-CoA hydratase / 3-hydroxybutyryl-CoA epimerase: fadJ.
Step 12: 3-Oxododecanoyl-CoA <=> Decanoyl-CoA + Acetyl-CoA. Decanoyl-CoA + Acetyl-CoA <=> CoA + 3-Oxododecanoyl-CoA (R04742, EC 2.3.1.16). Catalysed by acetyl-CoA acyltransferase: fadI.
Step 13: Decanoyl-CoA => trans-Dec-2-enoyl-CoA. Decanoyl-CoA + FAD <=> trans-Dec-2-enoyl-CoA + FADH2 (R04754, EC 1.3.99.-). Catalysed by acyl-CoA dehydrogenase: fadE.
Step 14: trans-Dec-2-enoyl-CoA <=> (S)-Hydroxydecanoyl-CoA. (S)-Hydroxydecanoyl-CoA <=> trans-Dec-2-enoyl-CoA + H2O (R04744, EC 4.2.1.17). Catalysed by 3-hydroxyacyl-CoA dehydrogenase / enoyl-CoA hydratase / 3-hydroxybutyryl-CoA epimerase: fadJ.
Step 15: (S)-Hydroxydecanoyl-CoA <=> 3-Oxodecanoyl-CoA. Reaction R04743. No gene is listed for this step.
Step 16: 3-Oxodecanoyl-CoA <=> Octanoyl-CoA + Acetyl-CoA. Octanoyl-CoA + Acetyl-CoA <=> CoA + 3-Oxodecanoyl-CoA (R03778, EC 2.3.1.16). Catalysed by acetyl-CoA acyltransferase: fadI.
Step 17: Octanoyl-CoA => trans-Oct-2-enoyl-CoA. Octanoyl-CoA + FAD <=> trans-Oct-2-enoyl-CoA + FADH2 (R03777, EC 1.3.99.-). Catalysed by acyl-CoA dehydrogenase: fadE.
Step 18: trans-Oct-2-enoyl-CoA <=> (S)-3-Hydroxyoctanoyl-CoA. (S)-3-Hydroxyoctanoyl-CoA <=> trans-Oct-2-enoyl-CoA + H2O (R04746, EC 4.2.1.17). Catalysed by 3-hydroxyacyl-CoA dehydrogenase / enoyl-CoA hydratase / 3-hydroxybutyryl-CoA epimerase: fadJ.
Step 19: (S)-3-Hydroxyoctanoyl-CoA <=> 3-Oxooctanoyl-CoA. (S)-3-Hydroxyoctanoyl-CoA + NAD+ <=> 3-Oxooctanoyl-CoA + NADH + H+ (R04745, EC 1.1.1.35). Catalysed by 3-hydroxyacyl-CoA dehydrogenase / enoyl-CoA hydratase / 3-hydroxybutyryl-CoA epimerase: fadJ.
Step 20: 3-Oxooctanoyl-CoA <=> Hexanoyl-CoA + Acetyl-CoA. Hexanoyl-CoA + Acetyl-CoA <=> CoA + 3-Oxooctanoyl-CoA (R04747, EC 2.3.1.16). Catalysed by acetyl-CoA acyltransferase: fadI.
Step 21: Hexanoyl-CoA => trans-Hex-2-enoyl-CoA. Hexanoyl-CoA + FAD <=> trans-Hex-2-enoyl-CoA + FADH2 (R04751, EC 1.3.99.-). Catalysed by acyl-CoA dehydrogenase: fadE.
Step 22: trans-Hex-2-enoyl-CoA <=> (S)-Hydroxyhexanoyl-CoA. (S)-Hydroxyhexanoyl-CoA <=> trans-Hex-2-enoyl-CoA + H2O (R04749, EC 4.2.1.17). Catalysed by 3-hydroxyacyl-CoA dehydrogenase / enoyl-CoA hydratase / 3-hydroxybutyryl-CoA epimerase: fadJ.
Step 23: (S)-Hydroxyhexanoyl-CoA <=> 3-Oxohexanoyl-CoA. (S)-Hydroxyhexanoyl-CoA + NAD+ <=> 3-Oxohexanoyl-CoA + NADH + H+ (R04748, EC 1.1.1.35). Catalysed by 3-hydroxyacyl-CoA dehydrogenase / enoyl-CoA hydratase / 3-hydroxybutyryl-CoA epimerase: fadJ.
Step 24: 3-Oxohexanoyl-CoA <=> Butanoyl-CoA + Acetyl-CoA. Acetyl-CoA + Butanoyl-CoA <=> CoA + 3-Oxohexanoyl-CoA (R01177, EC 2.3.1.16, 2.3.1.9). Catalysed by acetyl-CoA C-acetyltransferase: fadI.
Step 25: Butanoyl-CoA => Crotonoyl-CoA. Butanoyl-CoA + FAD <=> FADH2 + Crotonoyl-CoA (R01175, EC 1.3.99.-). Catalysed by acyl-CoA dehydrogenase: fadE.
Step 26: Crotonoyl-CoA <=> (S)-3-Hydroxybutanoyl-CoA. (S)-3-Hydroxybutanoyl-CoA <=> Crotonoyl-CoA + H2O (R03026, EC 4.2.1.17). Catalysed by 3-hydroxyacyl-CoA dehydrogenase / enoyl-CoA hydratase / 3-hydroxybutyryl-CoA epimerase: fadJ.
Step 27: (S)-3-Hydroxybutanoyl-CoA <=> Acetoacetyl-CoA. (S)-3-Hydroxybutanoyl-CoA + NAD+ <=> Acetoacetyl-CoA + NADH + H+ (R01975, EC 1.1.1.35). Catalysed by 3-hydroxyacyl-CoA dehydrogenase / enoyl-CoA hydratase / 3-hydroxybutyryl-CoA epimerase: fadJ.
Step 28: Acetoacetyl-CoA <=> Acetyl-CoA. 2 Acetyl-CoA <=> CoA + Acetoacetyl-CoA (R00238, EC 2.3.1.16, 2.3.1.9). Catalysed by acetyl-CoA C-acetyltransferase: fadI.

## Further reactions
Hexadecanoic acid <=> Palmitoyl-CoA. ATP + Hexadecanoic acid + CoA <=> AMP + Palmitoyl-CoA + Diphosphate (R01280, EC 6.2.1.3). Catalysed by long-chain-fatty-acid---CoA ligase: fadD (AELL_1820).
(S)-3-Hydroxybutanoyl-CoA <=> (R)-3-Hydroxybutanoyl-CoA (R03276, EC 5.1.2.3). Catalysed by 3-hydroxyacyl-CoA dehydrogenase / enoyl-CoA hydratase / 3-hydroxybutyryl-CoA epimerase: fadJ.
Acyl-carrier protein + Long-chain fatty acid <=> Long-chain acyl-[acyl-carrier protein]. ATP + Long-chain fatty acid + Acyl-carrier protein <=> AMP + Diphosphate + Long-chain acyl-[acyl-carrier protein] (R01406, EC 6.2.1.20). Catalysed by acyl-[acyl-carrier-protein]-phospholipid O-acyltransferase / long-chain-fatty-acid--[acyl-carrier-protein] ligase: aas (AELL_0336).

## Modules complete in this genome
beta-Oxidation, acyl-CoA synthesis (M00086)
beta-Oxidation (M00087)
